RNA processing > organelle machinery > RNA modification > C-to-U RNA editing > PPR-type RNA editing factor activities > RNA editing factor (GRS1/EMP9)
Glycine max, MapMan bin assignment (MapMan store resource 533)

Identifier: 16.6.2.2.4.37
Parent bin: RNA processing > organelle machinery > RNA modification > C-to-U RNA editing > PPR-type RNA editing factor activities

Genes assigned to this bin (1):
- LOC102660550 (pentatricopeptide repeat-containing protein At4g32430, mitochondrial)
